A KEGG organism pathway
Organism: Terrirhizobium terrae (Prokaryotes > Bacteria > Alphaproteobacteria > Terrirhizobium)
Projected from a reference pathway through KEGG orthologs, so not all of it need apply to this organism.

Reactions
  Succinate semialdehyde => Succinate. Succinate semialdehyde + NAD+ + H2O <=> Succinate + NADH + H+ (R00713, EC 1.2.1.16). Catalysed by succinate-semialdehyde dehydrogenase / glutarate-semialdehyde dehydrogenase: N7E02_10555.
  Succinate semialdehyde => Succinate. Succinate semialdehyde + NADP+ + H2O <=> Succinate + NADPH + H+ (R00714, EC 1.2.1.16, 1.2.1.79). Catalysed by succinate-semialdehyde dehydrogenase / glutarate-semialdehyde dehydrogenase: N7E02_10555.
  L-Glutamate <=> Ammonia + 2-Oxoglutarate. L-Glutamate + NADP+ + H2O <=> 2-Oxoglutarate + Ammonia + NADPH + H+ (R00248, EC 1.4.1.13). Catalysed by glutamate synthase (NADPH) small chain: N7E02_09525.
  L-Glutamine + 2-Oxoglutarate => L-Glutamate. 2 L-Glutamate + NADP+ <=> L-Glutamine + 2-Oxoglutarate + NADPH + H+ (R00114, EC 1.4.1.13). Catalysed by glutamate synthase (NADPH) small chain: N7E02_09525.
  L-Glutamate => L-Glutamine. ATP + L-Glutamate + Ammonia <=> ADP + Orthophosphate + L-Glutamine (R00253, EC 6.3.1.2). Catalysed by glutamine synthetase: N7E02_08300, N7E02_19160.
  L-Glutamine => Ammonia + L-Glutamate. L-Glutamine + H2O <=> L-Glutamate + Ammonia (R00256, EC 3.5.1.2, 6.3.5.5). Catalysed by glutaminase: N7E02_15960; carbamoyl-phosphate synthase large subunit: carB (N7E02_28095); carbamoyl-phosphate synthase small subunit: carA (N7E02_28045); phosphoribosylformylglycinamidine synthase subunit PurQ / glutaminase: purQ (N7E02_26290).
  L-Glutamine => Carbamoyl phosphate. 2 ATP + L-Glutamine + HCO3- + H2O <=> 2 ADP + Orthophosphate + L-Glutamate + Carbamoyl phosphate (R00575, EC 6.3.5.5). Catalysed by carbamoyl-phosphate synthase large subunit: carB; carbamoyl-phosphate synthase small subunit: carA.
  Pyruvate => L-Alanine. L-Alanine + NAD+ + H2O <=> Pyruvate + Ammonia + NADH + H+ (R00396, EC 1.4.1.1). Catalysed by alanine dehydrogenase: ald (N7E02_24355).
  L-Aspartate <=> Oxaloacetate. L-Aspartate + 2-Oxoglutarate <=> Oxaloacetate + L-Glutamate (R00355, EC 2.6.1.1). Catalysed by aspartate aminotransferase: N7E02_28210.
  L-Asparagine => L-Aspartate. L-Asparagine + H2O <=> L-Aspartate + Ammonia (R00485, EC 3.5.1.1). Catalysed by L-asparaginase / beta-aspartyl-peptidase: N7E02_00175.
  L-Aspartate => N-Carbamoyl-L-aspartate. Carbamoyl phosphate + L-Aspartate <=> Orthophosphate + N-Carbamoyl-L-aspartate (R01397, EC 2.1.3.2). Catalysed by aspartate carbamoyltransferase catalytic subunit: N7E02_23605.
  L-Aspartate => N-(L-Arginino)succinate. ATP + L-Citrulline + L-Aspartate <=> AMP + Diphosphate + N-(L-Arginino)succinate (R01954, EC 6.3.4.5). Catalysed by argininosuccinate synthase: N7E02_13175.
  N-(L-Arginino)succinate => Fumarate. N-(L-Arginino)succinate <=> Fumarate + L-Arginine (R01086, EC 4.3.2.1). Catalysed by argininosuccinate lyase: argH (N7E02_03560), argH (N7E02_12545).

The pathway described above: Alanine, aspartate and glutamate metabolism - Terrirhizobium terrae
KEGG pathway asit00250
Class: Metabolism > Amino acid metabolism
